Propanoate degradation in Hassallia byssoidea VB512170

Class: Organic acid metabolism. Proteins placed by automatic annotation (unreviewed entries).

Member: aconitate hydratase (EC 4.2.1.3); 2-methylisocitrate dehydratase (EC 4.2.1.99). Genes: acnB (PI95_026305, A0A846HGL8)
  citrate = D-threo-isocitrate [RHEA:10336]
  (2S,3R)-3-hydroxybutane-1,2,3-tricarboxylate = 2-methyl-cis-aconitate + H2O [RHEA:17941]
